Terpenoid backbone biosynthesis - Microbacterium horticulturae
KEGG pathway mhot00900
Organism: Microbacterium horticulturae (Prokaryotes > Bacteria > Actinomycetota > Microbacterium)
The steps and any description are KEGG's general ones. This genome's genes are matched to them by orthology.
Only part of this genome's gene assignments is listed here.
Class: Metabolism > Metabolism of terpenoids and polyketides

[C5 isoprenoid biosynthesis, mevalonate pathway (module M00095, complete in this genome)]
Step 1: Acetyl-CoA <=> Acetoacetyl-CoA. Reaction R00238.
Step 2: Acetoacetyl-CoA + Acetyl-CoA => (S)-3-Hydroxy-3-methylglutaryl-CoA. Reaction R01978.
Step 3: (S)-3-Hydroxy-3-methylglutaryl-CoA => (R)-Mevalonate. Reaction R02082.
Step 4: (R)-Mevalonate => (R)-5-Phosphomevalonate. ATP + (R)-Mevalonate <=> ADP + (R)-5-Phosphomevalonate (R02245, EC 2.7.1.36). Catalysed by mevalonate kinase: mvk (PU630_03715).
Step 5: (R)-5-Phosphomevalonate => (R)-5-Diphosphomevalonate. ATP + (R)-5-Phosphomevalonate <=> ADP + (R)-5-Diphosphomevalonate (R03245, EC 2.7.4.2). Catalysed by phosphomevalonate kinase: PU630_03725.
Step 6: (R)-5-Diphosphomevalonate => Isopentenyl diphosphate. ATP + (R)-5-Diphosphomevalonate <=> ADP + Orthophosphate + Isopentenyl diphosphate + CO2 (R01121, EC 4.1.1.33). Catalysed by diphosphomevalonate decarboxylase: mvaD (PU630_03720).
Step 7: Isopentenyl diphosphate <=> Dimethylallyl diphosphate (R01123, EC 5.3.3.2). Catalysed by isopentenyl-diphosphate Delta-isomerase: fni (PU630_03730).

[C5 isoprenoid biosynthesis, non-mevalonate pathway (module M00096, partly present)]
Step 1: D-Glyceraldehyde 3-phosphate + Pyruvate <=> 1-Deoxy-D-xylulose 5-phosphate. Pyruvate + D-Glyceraldehyde 3-phosphate <=> 1-Deoxy-D-xylulose 5-phosphate + CO2 (R05636, EC 2.2.1.7). Catalysed by 1-deoxy-D-xylulose-5-phosphate synthase: dxs (PU630_07915).
Step 2: 1-Deoxy-D-xylulose 5-phosphate => 2-C-Methyl-D-erythritol 4-phosphate. 2-C-Methyl-D-erythritol 4-phosphate + NADP+ <=> 1-Deoxy-D-xylulose 5-phosphate + NADPH + H+ (R05688, EC 1.1.1.267). Catalysed by 1-deoxy-D-xylulose-5-phosphate reductoisomerase: dxr (PU630_05040).
Step 3: 2-C-Methyl-D-erythritol 4-phosphate => 4-(Cytidine 5'-diphospho)-2-C-methyl-D-erythritol. Reaction R05633.
Step 4: 4-(Cytidine 5'-diphospho)-2-C-methyl-D-erythritol => 2-Phospho-4-(cytidine 5'-diphospho)-2-C-methyl-D-erythritol. Reaction R05634.
Step 5: 2-Phospho-4-(cytidine 5'-diphospho)-2-C-methyl-D-erythritol => 2-C-Methyl-D-erythritol 2,4-cyclodiphosphate. Reaction R05637.
Step 6: 2-C-Methyl-D-erythritol 2,4-cyclodiphosphate => 1-Hydroxy-2-methyl-2-butenyl 4-diphosphate. 2-C-Methyl-D-erythritol 2,4-cyclodiphosphate + 2 Reduced ferredoxin <=> 1-Hydroxy-2-methyl-2-butenyl 4-diphosphate + H2O + 2 Oxidized ferredoxin (R08689, EC 1.17.7.1). Catalysed by (E)-4-hydroxy-3-methylbut-2-enyl-diphosphate synthase: ispG (PU630_05075). Alternatively: 1-Hydroxy-2-methyl-2-butenyl 4-diphosphate + H2O + Oxidized flavodoxin <=> 2-C-Methyl-D-erythritol 2,4-cyclodiphosphate + Reduced flavodoxin (R10859, EC 1.17.7.3). Catalysed by (E)-4-hydroxy-3-methylbut-2-enyl-diphosphate synthase: ispG.
Step 7: 1-Hydroxy-2-methyl-2-butenyl 4-diphosphate => Isopentenyl diphosphate. Reaction R05884.
Step 8: Isopentenyl diphosphate <=> Dimethylallyl diphosphate. Reaction R01123 (fni), as in step 7 of module M00095.

[Further reactions]
  trans,trans-Farnesyl diphosphate => di-trans,poly-cis-Undecaprenyl diphosphate. trans,trans-Farnesyl diphosphate + 8 Isopentenyl diphosphate <=> di-trans,poly-cis-Undecaprenyl diphosphate + 8 Diphosphate (R06447, EC 2.5.1.31). Catalysed by undecaprenyl diphosphate synthase: PU630_07475.

[Modules complete in this genome]
  C5 isoprenoid biosynthesis, mevalonate pathway (M00095)
